Organism: Pantoea cypripedii. Proteins placed by automatic annotation (unreviewed entries).

Sub-pathway: L-leucine from 3-methyl-2-oxobutanoate
Step 1 of 4: 2-isopropylmalate synthase (EC 2.3.3.13). Genes: leuA (HA50_03405, A0A1X1ER17), leuA (HA50_09125, A0A1X1EU21)
  3-methyl-2-oxobutanoate + acetyl-CoA + H2O = (2S)-2-isopropylmalate + CoA + H(+) [RHEA:21524]
Step 2 of 4: 3-isopropylmalate dehydratase (EC 4.2.1.33). Genes: leuD (HA50_03390, A0A1X1ER06), leuC (HA50_03395, A0A1X1ER72)
  (2R,3S)-3-isopropylmalate = (2S)-2-isopropylmalate [RHEA:32287]
Step 3 of 4: 3-isopropylmalate dehydrogenase (EC 1.1.1.85). Genes: leuB (HA50_03400, A0A1X1ER23)
  (2R,3S)-3-isopropylmalate + NAD(+) = 4-methyl-2-oxopentanoate + CO2 + NADH [RHEA:32271]
Step 4 of 4: branched-chain-amino-acid transaminase (EC 2.6.1.42). Genes: ilvE (HA50_19735, A0A1X1EZK1)
  L-valine + 2-oxoglutarate = 3-methyl-2-oxobutanoate + L-glutamate [RHEA:24813]
  L-leucine + 2-oxoglutarate = 4-methyl-2-oxopentanoate + L-glutamate [RHEA:18321]
  L-isoleucine + 2-oxoglutarate = (S)-3-methyl-2-oxopentanoate + L-glutamate [RHEA:24801]

Pathway: L-leucine biosynthesis (amino-acid biosynthesis) in Pantoea cypripedii.
